MapMan bin: Photosynthesis > photophosphorylation > cytochrome b6/f complex > assembly > CCB cytochrome b6 maturation system (system IV) > assembly factor (CCB1)
Species: Citrus clementina
Database: MapMan bin assignment (PLAZA 5.0)
Identifier: 1.1.2.9.1.1
Parent bin: Photosynthesis > photophosphorylation > cytochrome b6/f complex > assembly > CCB cytochrome b6 maturation system (system IV)

Genes assigned to this bin (1):
- LOC18051935 (protein COFACTOR ASSEMBLY OF COMPLEX C SUBUNIT B CCB1, chloroplastic)
